Vitamin B6 metabolism in Helicobacter pylori 26695
Subsystem of AGORA2 Helicobacter pylori 26695, a genome-scale metabolic model of Helicobacter pylori 26695, version 2.01. It holds 7 reactions and 4 genes.
Reactions are grouped by the subsystem they have in other AGORA2 strains.

1. O-Phospho-4-hydroxy-L-threonine:2-oxoglutarate aminotransferase, EC 2.6.1.52
   L-glutamate + 2-Oxo-3-hydroxy-4-phosphobutanoate ⇌ 2-Oxoglutarate + O-Phospho-4-hydroxy-L-threonine  (cytoplasm)
   Genes: 85962.8.768.peg
   MetaNetX MNXR32039

2. 4-Hydroxy-L-threonine synthase, EC 4.2.3.1
   H2O + O-Phospho-4-hydroxy-L-threonine → 4-Hydroxy-L-threonine + phosphate  (cytoplasm)
   Genes: 85962.8.peg.103
   MetaNetX MNXR239

3. NAD-dependent threonine 4-phosphate dehydrogenase, EC 1.1.1.262
   NAD+ + O-Phospho-4-hydroxy-L-threonine ⇌ 2-Amino-3-oxo-4-phosphonooxybutyrate + H+ + NADH  (cytoplasm)
   Genes: 85962.8.1664_6.peg
   MetaNetX MNXR85368

4. pyridoxine 5-phosphate synthase, EC 2.6.99.2
   3-Amino-2-oxopropyl phosphate + 1-deoxy-D-xylulose 5-phosphate → 2 H2O + H+ + Pyridoxine 5-phosphate + phosphate  (cytoplasm)
   Genes: 85962.8.1663.peg
   MetaNetX MNXR8716

5. Pyridoxine 5-Phosphate Oxidase, EC 1.4.3.5
   O2 + Pyridoxine 5-phosphate → Hydrogen peroxide + Pyridoxal 5-phosphate  (cytoplasm)
   MetaNetX MNXR4138

6. Pyridoxal Kinase, EC 2.7.1.35
   ATP + Pyridoxal → ADP + H+ + Pyridoxal 5-phosphate  (cytoplasm)
   Rhea 10227; KEGG R00174; MetaNetX MNXR103361

7. Pyridoxine Kinase, EC 2.7.1.35
   ATP + Pyridoxine → ADP + H+ + Pyridoxine 5-phosphate  (cytoplasm)
   Rhea 25111; KEGG R01909; MetaNetX MNXR103362